# Plekhg4
Organism: Rattus norvegicus (translated from human by orthology)
Identifier: D3ZQ60

Regulation collected from pathway and interaction resources:
A0A0G2JSI8 regulates transcription of Plekhg4 [HTRIdb; PMID 20610535]
Binding partners, no direction known: Coil [HPRD, SPIKE; PMID 16713569]